Glycine and Serine Metabolism in Phycisphaera mikurensis NBRC 102666
Subsystem of EMBL GEMs Phycisphaera mikurensis NBRC 102666, a genome-scale metabolic model of Phycisphaera mikurensis NBRC 102666. It holds 7 reactions and 8 genes.
The model file names no subsystems; reactions are grouped by the subsystem or pathway that their identifiers have in BiGG, VMH, KEGG or MetaCyc, so a group may be only a fragment of its pathway.

1. D-serine dehydrogenase
   NADP+ + D-Serine ⇌ 2-Aminomalonate semialdehyde + H+ + NADPH  (cytosol)
   Genes: WP_014437871.1

2. L-serine dehydrogenase, EC 1.1.1.276
   NADP+ + L-Serine ⇌ 2-Aminomalonate semialdehyde + H+ + NADPH  (cytosol)
   Genes: WP_014437871.1

3. Glycine hydroxymethyltransferase, reversible, EC 2.1.2.1
   L-Serine + 5,6,7,8-Tetrahydrofolate ⇌ Glycine + H2O + 5,10-Methylenetetrahydrofolate  (cytosol)
   Genes: WP_014435772.1

4. Glycine C-acetyltransferase, EC 2.3.1.37
   Acetyl-CoA + Glycine ⇌ L-2-Amino-3-oxobutanoate + CoA  (cytosol)
   Genes: WP_041379022.1

5. Phosphoglycerate dehydrogenase, EC 1.1.1.95
   3-Phospho-D-glycerate + NAD+ → 3-Phosphohydroxypyruvate + H+ + NADH  (cytosol)
   Genes: WP_014435971.1 or WP_053230216.1 or WP_083854945.1

6. Phosphoserine transaminase, EC 2.6.1.52
   3-Phosphohydroxypyruvate + L-Glutamate → 2-Oxoglutarate + O-Phospho-L-serine  (cytosol)
   Genes: WP_014437307.1

7. L-threonine dehydrogenase, EC 1.1.1.103
   NAD+ + L-Threonine → L-2-Amino-3-oxobutanoate + H+ + NADH  (cytosol)
   Genes: WP_014437922.1